One subsystem of Flavobacterium_frigidarium_S26_bc22__testmultiplegenomes.RAST.fbamodel (TheMEMOLab/SalmonMicrobialGenomeAtlas_SMGA), a genome-scale metabolic model of Flavobacterium frigidarium: 3 reactions and 6 genes.
The model file names no subsystems; reactions are grouped by the subsystem or pathway that their identifiers have in BiGG, VMH, KEGG or MetaCyc, so a group may be only a fragment of its pathway.

- H2O2 + 2 GSH → 2 H2O + Oxidized glutathione in the cytosol_0. Glutathione:hydrogen-peroxide oxidoreductase (EC 1.11.1.9), encoded by Flavobacterium_frigidarium_S26_bc22__testmultiplegenomes.RAST.CDS.3069.
- H2O + GSH ⇌ L-Glutamate + Cys-Gly in the cytosol_0. glutathione gamma glutamylaminopeptidase (EC 2.3.2.2, 3.4.19.13), encoded by Flavobacterium_frigidarium_S26_bc22__testmultiplegenomes.RAST.CDS.93.
- H2O + Cys-Gly ⇌ Glycine + L-Cysteine in the cytosol_0. L cysteinylglycine dipeptidase (EC 3.4.11.1, 3.4.11.2, 3.4.11.23), encoded by (Flavobacterium_frigidarium_S26_bc22__testmultiplegenomes.RAST.CDS.2354 or Flavobacterium_frigidarium_S26_bc22__testmultiplegenomes.RAST.CDS.2242) or Flavobacterium_frigidarium_S26_bc22__testmultiplegenomes.RAST.CDS.1432 or Flavobacterium_frigidarium_S26_bc22__testmultiplegenomes.RAST.CDS.30.

Genes: Flavobacterium_frigidarium_S26_bc22__testmultiplegenomes.RAST.CDS.2354, Flavobacterium_frigidarium_S26_bc22__testmultiplegenomes.RAST.CDS.2242, Flavobacterium_frigidarium_S26_bc22__testmultiplegenomes.RAST.CDS.1432, Flavobacterium_frigidarium_S26_bc22__testmultiplegenomes.RAST.CDS.30, Flavobacterium_frigidarium_S26_bc22__testmultiplegenomes.RAST.CDS.3069, Flavobacterium_frigidarium_S26_bc22__testmultiplegenomes.RAST.CDS.93

Subsystem: Glutathione metabolism